Exchange and demand reactions in Streptomyces griseoruber NRRL B 1818
Subsystem of EMBL GEMs Streptomyces griseoruber NRRL B 1818, a genome-scale metabolic model of Streptomyces griseoruber NRRL B 1818. It holds 219 reactions.

Boundary reactions, extracellular space, both ways: (S)-Propane-1,2-diol; D-Glucose; H2O; 2',3'-Cyclic AMP; 2',3'-Cyclic CMP; 2',3'-Cyclic GMP; 2',3'-Cyclic UMP; 2-Dehydro-D-gluconate; H+; 2 Hydroxymethyl phenol; 2-Phosphoglycolate; L-Leucine; 3'-AMP; 3'-cmp; 3'-GMP; 3 Hydroxyphenylacetic acid; 3-Methylbutanoic acid; 3'-UMP; 4-Hydroxybenzaldehyde; 4-Hydroxybenzoate; L-Alanine; 4-Hydroxy-L-threonine; Chloride; 5-Methylthio-D-ribose; Dextrin; Starch; L-Arabinose; Alpha-L-Arabinan (3 subunits); L Arabinitol; 4-Aminobutanoate; Acetaldehyde; Acetate; Choline; Phosphate; Acetyl-cystine-bimane; Adenosine; Inosine; Ammonium; Adenine; Acetamide; Agmatine; L-Malate; D-Alanyl-D-alanine; L-Asparagine; D-Alanine; L-Glutamine; Glycine; L-Threonine; L-Arginine; Allantoin; AMP; Cys-Gly; Maltose; N-Acetyl-D-glucosamine(anhydrous)N-Acetylmuramic acid; D Arabinose; Fe3+; Arbutin; L-Lysine; Ornithine; L-Aspartate; Arsenite; Arsenate; Potassium; L-Proline; Beta-Alanine; Cellobiose; Methanol; Alpha Methyl D glucoside; Beta Methylglucoside; Bimane; R R 2 3 Butanediol; Butanesulfonate; Butanesulfonate; Butyrate (n-C4:0); Benzyl alcohol; Benzoate; Calcium; Cellulose (n=4 repeating units); Citrate; Magnesium; Mn2+; Co2+; Zinc; Succinate; Formate; Oxalate; CMP; CO2; L-Carnitine; Cytosine; Cu2+; Cu+; O2; L-Glutamate; Diacetyl; Deoxyadenosine; DAMP; Decanoate (n-C10:0); DCMP; Deoxycytidine; 2-Dehydro-3-deoxy-D-gluconate; DGMP; Deoxyguanosine; D-Lactate; Deoxyribose; D-Serine; DTMP; 1-deoxy-D-xylulose; Celluose (n=500 repeating units, beta-1,4 glc); D-Galacturonate; Ethanolamine; Ethanesulfonate; Ethanesulfonate; Ethanol; H2; Fe2+; Enterochelin; D-Fructose; Fumarate; Galactitol; Reduced glutathione; D-Glucuronate; Beta-1,3/1,4-glucan (Barley, n=1500, Glc beta1->3,4 Glc); Beta-1,3/1,4-glucan (Barley, n=6, Glc beta1->3,4 Glc); Beta-1,3/1,4-glucan (Barley, n=4, Glc beta1->3,4 Glc); Glycerol 3-phosphate; D-Glyceraldehyde; Glycine betaine; Glycerol; GMP; Guanosine; Guanine; Hydrogen sulfide; 3-hydroxycinnamic acid; Protoheme; Hexanesulfonate; L-Histidine; 4-Hydroxyphenylacetate; 3-(3-hydroxy-phenyl)propionate; Hydroquinone; Hypoxanthine; Taurine; Isobutyrate; Isocitrate; L-Isoleucine; IMP; Myo-Inositol; Isethionic acid; Isethionate; Alpha L Arabinan.

Boundary reactions, extracellular space, both ways: Lactose; L-Cysteate; L-Lactate; Laminaribiose; Laminarin (n=30 repeat units, beta -1,3 glc); D-Malate; Maltoheptaose; Two linked disacharide pentapeptide murein units (uncrosslinked, middle of chain); Two disacharide linked murein units, pentapeptide crosslinked tetrapeptide (A2pm->D-ala) (middle of chain); Two disacharide linked murein units, pentapeptide corsslinked tripeptide (A2pm->A2pm) (middle of chain); Three linked disacharide pentapeptide murein units (uncrosslinked, middle of chain); Three disacharide linked murein units (pentapeptide crosslinked tetrapeptide (A2pm->D-ala) tetrapeptide corsslinked tetrapeptide (A2pm->D-ala)) (middle of chain); L-Methionine; Undecaprenyl-diphospho-N-acetylmuramoyl-(N-acetylglucosamine)-L-ala-D-glu-meso-2,6-diaminopimeloyl-D-ala-D-ala; Undecaprenyl diphosphate; Methanesulfonate; NMN; Nitrite; UMP; N Ribosylnicotinamide C11H15N2O5; Nitrate; Nitric oxide; Oxaloacetate; Undecaprenyl diphosphate galactose-rhamnose-mannose-abequose-acetyl; Octanoate (n-C8:0); Orotate; Phenylacetic acid; Phthiocerol dimycocerosate A (Mtb); (R)-Pantothenate; Propionate (n-C3:0); L-Prolinylglycine; Putrescine; Pyridoxine; Pyruvate; Sulfate; Urate; L-Valine; Raffinose; Spermidine; Urea; D-Ribose; L-Rhamnose; Salmochelin-S4; Salicin; D-Sorbitol; Shikimate; Sulfur; Sulfoacetate; Sulfoacetate; D-tartrate; L-tartrate; Tetrathionate; Toluene; Thiosulfate; Uracil; Vanillin; Xanthine; Xanthosine 5'-phosphate; Xanthosine; Xylan (12 backbone units, 3 glcur side chain); Xylan (4 backbone units, 1 glcur side chain); Xylan (8 backbone units, 2 glcur side chain); Xylotriose; D-Xylose; Xylobiose.

Boundary reactions, cytosol, leaves the system: 4-Hydroxy-benzyl alcohol; 5'-deoxyribose; Lipoate (protein bound); Siroheme.